One subsystem of EMBL GEMs Chlamydophila pecorum E58, a genome-scale metabolic model of Chlamydophila pecorum E58: 47 reactions and 1 gene.
The model file names no subsystems; reactions are grouped by the subsystem or pathway that their identifiers have in BiGG, VMH, KEGG or MetaCyc, so a group may be only a fragment of its pathway.

reaction | equation | compartment | EC | gene rule | PMID
Acetate transport via diffusion (extracellular to periplasm) | Acetate [extracellular space] <=> Acetate [periplasm] | several | - | WP_013712349.1 | -
Agmatine transport via diffusion (extracellular to periplasm) | Agmatine [extracellular space] <=> Agmatine [periplasm] | several | - | - | -
L-aspartate transport via diffusion (extracellular to periplasm) | L-Aspartate [extracellular space] <=> L-Aspartate [periplasm] | several | - | - | -
Butyrate transport via diffusion (extracellular to periplasm) | Butyrate (n-C4:0) [extracellular space] <=> Butyrate (n-C4:0) [periplasm] | several | - | WP_013712349.1 | -
Calcium (Ca+2) transport via diffusion (extracellular to periplasm) | Calcium [extracellular space] <=> Calcium [periplasm] | several | 3.6.3.8 | WP_013712349.1 | -
Cadmium (Cd+2) transport via diffusion (extracellular to periplasm) | Cadmium [extracellular space] <=> Cadmium [periplasm] | several | - | WP_013712349.1 | -
Chloride (Cl-1) transport via diffusion (extracellular to periplasm) | Chloride [extracellular space] <=> Chloride [periplasm] | several | - | WP_013712349.1 | -
CO2 transport via diffusion (extracellular to periplasm) | CO2 [extracellular space] <=> CO2 [periplasm] | several | - | WP_013712349.1 | -
Cobalt (Co+2) transport via diffusion (extracellular to periplasm) | Co2+ [extracellular space] <=> Co2+ [periplasm] | several | - | WP_013712349.1 | -
Copper (Cu+2) transport via diffusion (extracellular to periplasm) | Cu2+ [extracellular space] <=> Cu2+ [periplasm] | several | - | WP_013712349.1 | -
Ethanol transport via diffusion (extracellular to periplasm) | Ethanol [extracellular space] <=> Ethanol [periplasm] | several | - | WP_013712349.1 | -
Iron (II) transport via diffusion (extracellular to periplasm) | Fe2+ [extracellular space] <=> Fe2+ [periplasm] | several | - | WP_013712349.1 | -
Iron (III) transport via diffusion (extracellular to periplasm) | Fe3+ [extracellular space] <=> Fe3+ [periplasm] | several | - | WP_013712349.1 | -
Formate transport via diffusion (extracellular to periplasm) | Formate [extracellular space] <=> Formate [periplasm] | several | - | WP_013712349.1 | -
Fumarate transport via diffusion (extracellular to periplasm) | Fumarate [extracellular space] <=> Fumarate [periplasm] | several | - | - | -
D-glucose 1-phosphate transport via diffusion | D-Glucose 1-phosphate [extracellular space] <=> D-Glucose 1-phosphate [periplasm] | several | - | - | -
Glycero-3-phosphoethanolamine transport via diffusion (extracellular to periplasm) | Sn-Glycero-3-phosphoethanolamine [extracellular space] <=> Sn-Glycero-3-phosphoethanolamine [periplasm] | several | - | - | -
Glycerophoglycerol transport via diffusion (extracellular to periplasm) | Glycerophosphoglycerol [extracellular space] <=> Glycerophosphoglycerol [periplasm] | several | - | - | -
D-galactose 1-phosphate transport via diffusion (extracellular to periplasm) | Alpha-D-Galactose 1-phosphate [extracellular space] <=> Alpha-D-Galactose 1-phosphate [periplasm] | several | - | - | -
D-galactose transport via diffusion (extracellular to periplasm) | D-Galactose [extracellular space] <=> D-Galactose [periplasm] | several | - | - | -
Glucose transport via diffusion (extracellular to periplasm) | D-Glucose [extracellular space] <=> D-Glucose [periplasm] | several | - | - | -
D-glucuronat transport via diffusion (extracellular to periplasm) | D-Glucuronate [extracellular space] <=> D-Glucuronate [periplasm] | several | - | WP_013712349.1 | -
Glycerol transport via diffusion (extracellular to periplasm) | Glycerol [extracellular space] <=> Glycerol [periplasm] | several | - | WP_013712349.1 | -
H2O transport via diffusion (extracellular to periplasm) | H2O [extracellular space] <=> H2O [periplasm] | several | - | WP_013712349.1 (can also be spontaneous) | -
Hydrogen transport via diffusion (extracellular to periplasm) | H2 [extracellular space] <=> H2 [periplasm] | several | - | WP_013712349.1 | -
Proton transport via diffusion (extracellular to periplasm) | H+ [extracellular space] <=> H+ [periplasm] | several | - | WP_013712349.1 | -
Hypoxanthine transport via diffusion (extracellular to periplasm) | Hypoxanthine [extracellular space] <=> Hypoxanthine [periplasm] | several | - | WP_013712349.1 | -
Citrate transport via diffusion extracellular to periplasm | Isocitrate [extracellular space] <=> Isocitrate [periplasm] | several | - | - | -
L-isoleucine transport via diffusion (extracellular to periplasm) | L-Isoleucine [extracellular space] <=> L-Isoleucine [periplasm] | several | - | WP_013712349.1 | -
Potassium transport via diffusion (extracellular to periplasm) | Potassium [extracellular space] <=> Potassium [periplasm] | several | - | WP_013712349.1 | -
L-leucine transport via diffusion (extracellular to periplasm) | L-Leucine [extracellular space] <=> L-Leucine [periplasm] | several | - | WP_013712349.1 | -
L-lysine transport via diffusion (extracellular to periplasm) | L-Lysine [extracellular space] <=> L-Lysine [periplasm] | several | - | WP_013712349.1 | -
Methanol transport via diffusion (extracellular to periplasm) | Methanol [extracellular space] <=> Methanol [periplasm] | several | - | WP_013712349.1 | -
Magnesium (Mg+2) transport via diffusion (extracellular to periplasm) | Magnesium [extracellular space] <=> Magnesium [periplasm] | several | - | WP_013712349.1 | -
Sodium transport via diffusion (extracellular to periplasm) | Sodium [extracellular space] <=> Sodium [periplasm] | several | - | WP_013712349.1 | -
Ammonia transport via diffusion (extracellular to periplasm) | Ammonium [extracellular space] <=> Ammonium [periplasm] | several | - | WP_013712349.1 (can also be spontaneous) | -
Nitrite transport via diffusion (extracellular to periplasm) | Nitrite [extracellular space] <=> Nitrite [periplasm] | several | - | WP_013712349.1 | -
Nitrate transport via diffusion (extracellular to periplasm) | Nitrate [extracellular space] <=> Nitrate [periplasm] | several | - | WP_013712349.1 | -
Oxaloacetate transport via diffusion extracellular to periplasm | Oxaloacetate [extracellular space] <=> Oxaloacetate [periplasm] | several | 5.3.2.2 | - | -
Orotate transport via diffusion (extracellular to periplasm) | Orotate [extracellular space] <=> Orotate [periplasm] | several | - | - | -
Phosphate transport via diffusion (extracellular to periplasm) | Phosphate [extracellular space] <=> Phosphate [periplasm] | several | - | WP_013712349.1 | -
Propionate transport via diffusion | Propionate (n-C3:0) [extracellular space] <=> Propionate (n-C3:0) [periplasm] | several | - | WP_013712349.1 | -
Pyruvate transport via diffusion (extracellular to periplasm) | Pyruvate [extracellular space] <=> Pyruvate [periplasm] | several | - | WP_013712349.1 | -
Sulfate transport via diffusion (extracellular to periplasm) | Sulfate [extracellular space] <=> Sulfate [periplasm] | several | - | WP_013712349.1 | -
Succinate transport via diffusion (extracellular to periplasm) | Succinate [extracellular space] <=> Succinate [periplasm] | several | - | - | -
L-valine transport via diffusion (extracellular to periplasm) | L-Valine [extracellular space] <=> L-Valine [periplasm] | several | - | WP_013712349.1 | -
Zinc (Zn+2) transport via diffusion (extracellular to periplasm) | Zinc [extracellular space] <=> Zinc [periplasm] | several | - | WP_013712349.1 | -

Subsystem: Transport, Outer Membrane Porin